# Polyketide sugar unit biosynthesis - Streptomyces vinaceus
KEGG pathway svn00523
Organism: Streptomyces vinaceus (Prokaryotes > Bacteria > Actinomycetota > Streptomyces)
Genes are placed on KEGG's reference pathway by orthology. The organism may not use every step.
Class: Metabolism > Metabolism of terpenoids and polyketides

dTDP-L-Rha biosynthesis, Glc-1P => dTDP-L-Rha (module M00793, complete in this genome):
1) D-Glucose 1-phosphate => dTDP-glucose. dTTP + D-Glucose 1-phosphate <=> Diphosphate + dTDP-glucose (R02328, EC 2.7.7.24). Catalysed by glucose-1-phosphate thymidylyltransferase: rfbA (CP980_08080), rfbA (CP980_13925).
2) dTDP-glucose => dTDP-4-oxo-6-deoxy-D-glucose. dTDP-glucose <=> dTDP-4-oxo-6-deoxy-D-glucose + H2O (R06513, EC 4.2.1.46). Catalysed by dTDP-glucose 4,6-dehydratase: rfbB (CP980_13920).
3) dTDP-4-oxo-6-deoxy-D-glucose <=> dTDP-4-dehydro-beta-L-rhamnose (R06514, EC 5.1.3.13). Catalysed by dTDP-4-dehydrorhamnose 3,5-epimerase: rfbC (CP980_13930).
4) dTDP-4-dehydro-beta-L-rhamnose => dTDP-L-rhamnose. dTDP-L-rhamnose + NADP+ <=> dTDP-4-dehydro-beta-L-rhamnose + NADPH + H+ (R02777, EC 1.1.1.133). Catalysed by dTDP-4-dehydrorhamnose reductase: rfbD (CP980_13915).

Further reactions:
- dTDP-6-deoxy-beta-L-talose <=> dTDP-L-rhamnose (R10279, EC 5.1.3.25). Catalysed by dTDP-L-rhamnose 4-epimerase: CP980_01995.

Compounds on the reference map, across all species:
D-Glucose 1-phosphate; dTDP-4-dehydro-beta-L-rhamnose; dTDP-glucose; dTDP-6-deoxy-beta-L-talose; dTDP-L-rhamnose; dTDP-4-amino-4,6-dideoxy-D-glucose; dTDP-D-glucuronate; dTDP-3,4-dioxo-2,6-dideoxy-D-glucose; dTDP-D-fucose; dTDP-4-dimethylamino-4,6-dideoxy-5-C-methyl-D-allose; dTDP-4-oxo-5-C-methyl-L-rhamnose; dTDP-4-amino-4,6-dideoxy-5-C-methyl-D-allose; dTDP-4-oxo-6-deoxy-D-glucose; dTDP-3-oxo-6-deoxy-D-glucose; dTDP-3-oxo-4,6-dideoxy-D-glucose; dTDP-3-amino-3,4,6-trideoxy-D-glucose; dTDP-D-desosamine; dTDP-6-deoxy-D-allose; dTDP-3-methyl-4-oxo-2,6-dideoxy-L-allose; dTDP-L-mycarose; Maltol; dTDP-L-megosamine; dTDP-L-olivose; dTDP-L-oleandrose; dTDP-4-oxo-2,6-dideoxy-D-glucose; dTDP-3-amino-3,6-dideoxy-D-glucose; dTDP-4-oxo-6-deoxy-D-allose; dTDP-4-oxo-2,6-dideoxy-L-mannose; dTDP-4-oxo-2,6-dideoxy-D-allose; dTDP-D-mycaminose; dTDP-3-amino-2,3,6-trideoxy-4-keto-D-glucose; dTDP-5-dimethyl-L-lyxose; dTDP-3-oxo-2,6-dideoxy-D-glucose; dTDP-2,6-dideoxy-D-kanosamine; dTDP-D-angolosamine; dTDP-4-oxo-2,3,6-trideoxy-D-glucose; dTDP-4-amino-2,3,4,6-tetradeoxy-D-glucose; dTDP-D-forosamine; dTDP-3-methyl-4-oxo-2,6-dideoxy-D-glucose; dTDP-3-amino-3,6-dideoxy-alpha-D-galactopyranose; dTDP-3-dimethylamino-3,6-dideoxy-alpha-D-galactopyranose; dTDP-3-dehydro-6-deoxy-alpha-D-galactopyranose; dTDP-3-acetamido-3,6-dideoxy-alpha-D-galactopyranose; dTDP-alpha-D-fucofuranose; dTDP-3-O-methyl-4-oxo-2,6-dideoxy-L-mannose; dTDP-3-N,N-dimethylamino-2,3,6-trideoxy-4-keto-D-glucose; dTDP-3-N,N-dimethylamino-4-oxo-2,3,6-trideoxy-L-allose; dTDP-4-hydroxyamino-4,6-dideoxy-alpha-D-glucose; dTDP-4-deoxy-4-thio-alpha-D-digitoxose; dTDP-3-O-methyl-beta-L-rhamnose; dTDP-4-oxo-alpha-D-xylose; dTDP-4-oxo-2-deoxy-alpha-D-pentos-2-ene; dTDP-4-oxo-2-deoxy-beta-L-xylose; dTDP-4-amino-2,4-dideoxy-beta-L-xylose; dTDP-4-methylamino-2,4-dideoxy-beta-L-xylose; dTDP-4-ethylamino-3-O-methyl-2,4-dideoxy-L-threo-pentopyranose; dTDP-3-methyl-4-oxo-alpha-D-ribopyranose; dTDP-madurosamine

Modules complete in this genome:
- dTDP-L-Rha biosynthesis, Glc-1P => dTDP-L-Rha (M00793)

Related pathways:
- Novobiocin biosynthesis; Amino sugar and nucleotide sugar metabolism; Streptomycin biosynthesis; Biosynthesis of enediyne antibiotics
